AMP biosynthesis via de novo pathway in Algoriphagus boseongensis

Class: Purine metabolism. Proteins placed by automatic annotation (unreviewed entries).

Sub-pathway: AMP from IMP
Step 1 of 2: adenylosuccinate synthase (EC 6.3.4.4). Genes: purA (DFQ04_3175, A0A4R6T6F7)
  IMP + L-aspartate + GTP = N(6)-(1,2-dicarboxyethyl)-AMP + GDP + phosphate + 2 H(+) [RHEA:15753]
Step 2 of 2: adenylosuccinate lyase (EC 4.3.2.2). Genes: DFQ04_2700 (A0A4R6T5J7)
  (2S)-2-[5-amino-1-(5-phospho-beta-D-ribosyl)imidazole-4-carboxamido]succinate = 5-amino-1-(5-phospho-beta-D-ribosyl)imidazole-4-carboxamide + fumarate [RHEA:23920]
  N(6)-(1,2-dicarboxyethyl)-AMP = fumarate + AMP [RHEA:16853]
